Carbohydrates and related molecules in Devosia crocina IPL20
Subsystem of EMBL GEMs Devosia crocina IPL20, a genome-scale metabolic model of Devosia crocina IPL20. It holds 6 reactions and 4 genes.
The model file names no subsystems; reactions are grouped by the subsystem or pathway that their identifiers have in BiGG, VMH, KEGG or MetaCyc, so a group may be only a fragment of its pathway.

1. Aldehyde dehydrogenase  propanal  NAD (ALDD3)
   H2O + NAD+ + Propanal => 2 H+ + NADH + Propionate (n-C3:0)  (cytosol)
   Genes: WP_092419949.1

2. Arabinose reductase (ARABRr), EC 1.1.1.2, 1.1.1.21
   L-Arabinose + H+ + NADPH <=> NADP+ + L Arabinitol  (cytosol)
   Genes: WP_092419609.1

3. Inositol catabolic reactions  lumped (INSCR)
   ATP + 2-Inosose => ADP + Dihydroxyacetone phosphate + 2 H+ + Malonate semialdehyde  (cytosol)

4. Alpha N arabinofuranosidase (LAAF)
   3 H2O + Alpha L Arabinan => 3 L-Arabinose  (extracellular space)
   Genes: WP_092423809.1

5. Maltodextrin glucosidase  dextrin (MLTG6)
   2 H2O + Dextrin => 2 D-Glucose  (cytosol)
   Genes: WP_092423773.1

6. D sorbitol dehydrogenase (SORD_D), EC 1.1.99.21
   FAD + D-Sorbitol <=> FADH2 + L Sorbose  (cytosol)

Genes: WP_092419949.1, WP_092419609.1, WP_092423809.1, WP_092423773.1